Organism: Rattus norvegicus (translated from human by orthology)

Regulation collected from pathway and interaction resources:
- Csnk2a1 (Casein kinase II subunit alpha) activates [this gene product] [PhosphoSite, SIGNOR; PMID 30135209]
- A0A0G2JSI8 regulates transcription of [this gene product] [HTRIdb; PMID 20610535]

Target: A0A8I6ADL4
Identifier: A0A8I6ADL4